Pathway: Peroxisome - Papilio polytes (common Mormon)
KEGG pathway ppot04146
Organism: Papilio polytes (common Mormon) (Eukaryotes > Animals > Insects > Lepidoptera)
Genes are placed on KEGG's reference pathway by orthology. The organism may not use every step.
Class: Cellular Processes > Transport and catabolism

Peroxisomes are essential organelles that play a key role in redox signalling and lipid homeostasis. They contribute to many crucial metabolic processes such as fatty acid oxidation, biosynthesis of ether lipids and free radical detoxification. The biogenesis of peroxisomes starts with the early peroxins PEX3, PEX16 and PEX19 and proceeds via several steps. The import of membrane proteins into peroxisomes needs PEX19 for recognition, targeting and insertion via docking at PEX3. Matrix proteins in the cytosol are recognized by peroxisomal targeting signals (PTS) and transported to the docking complex at the peroxisomal membrane. Peroxisomes' deficiencies lead to severe and often fatal inherited peroxisomal disorders (PD). PDs are usually classified in two groups. The first group is disorders of peroxisome biogenesis which include Zellweger syndrome, and the second group is single peroxisomal enzyme deficiencies.

[Interactions and regulation (reference wiring, genes placed by orthology)]
Pex1 is linked to 106101184 [PEX6] (relation type not given).
Pex7 is linked to Pex5 (relation type not given).
Pex5 is linked to Pex14 (relation type not given).
Pex13 is linked to Pex14 (relation type not given).

[Genes]
Pex16 (106110219): peroxisomal membrane protein PEX16 [K13335]
Pex3 (106104277): peroxisomal biogenesis factor 3 [K13336]
Pex19 (106106962): peroxisomal biogenesis factor 19 [K13337]
Pmp70 (106102362): ATP-binding cassette sub-family D member 3 [K05677; EC 7.6.2.4]
Pex1 (106101367): peroxisome biogenesis factor 1 isoform X1 [K13338; EC 3.6.4.-]
106101184: peroxisome biogenesis protein 6 [K13339; EC 3.6.4.-]
Pex7 (106100215): peroxisomal targeting signal 2 receptor [K13341]
Pex5 (106109386): peroxisomal targeting signal 1 receptor [K13342]
Pex14 (106107685): peroxisomal membrane protein PEX14 isoform X1 [K13343]
Pex13 (106111908): peroxisomal membrane protein PEX13 [K13344]
Pex12 (106106431): peroxisome assembly protein 12 [K13345]
Pex10 (106108244): peroxisome biogenesis factor 10 [K13346; EC 2.3.2.27]
Pex2 (106100931): peroxisome biogenesis factor 2 [K06664; EC 2.3.2.27, 2.3.2.36]
106109331: peroxisomal membrane protein 2 [K13347]
106102264: mpv17-like protein 2 [K13348]
106102957: mpv17-like protein [K13348]
Mpv17 (106107986): protein Mpv17 [K13348]
106109222: mpv17-like protein [K13348]
106109713: mpv17-like protein 2 [K13348]
106109731: mpv17-like protein [K13349]
Pex11ab (106102401): peroxisomal membrane protein 11B [K13352]
106102668: peroxisomal membrane protein 11C [K13353]
106102695: peroxisomal membrane protein 11C-like [K13353]
PMP34 (106109776): peroxisomal membrane protein PMP34 [K13354]
Hacl (106110820): 2-hydroxyacyl-CoA lyase 1 isoform X1 [K12261; EC 4.1.2.63]
Amacr (106099710): alpha-methylacyl-CoA racemase [K01796; EC 5.1.99.4]
106103279: phytanoyl-CoA dioxygenase, peroxisomal-like isoform X1 [K00477; EC 1.14.11.18]
106110452: probable alpha-ketoglutarate-dependent hypophosphite dioxygenase [K00477; EC 1.14.11.18]
Acox3 (106109082): peroxisomal acyl-coenzyme A oxidase 3-like [K00232; EC 1.3.3.6]
106109300: peroxisomal acyl-coenzyme A oxidase 3-like [K00232; EC 1.3.3.6]
106111888: probable peroxisomal acyl-coenzyme A oxidase 1 [K00232; EC 1.3.3.6]
106111915: probable peroxisomal acyl-coenzyme A oxidase 1 [K00232; EC 1.3.3.6]
106111916: probable peroxisomal acyl-coenzyme A oxidase 1 [K00232; EC 1.3.3.6]
106111930: probable peroxisomal acyl-coenzyme A oxidase 1 [K00232; EC 1.3.3.6]
106111931: probable peroxisomal acyl-coenzyme A oxidase 1 [K00232; EC 1.3.3.6]
Mfe2 (106102091): peroxisomal multifunctional enzyme type 2 [K12405; EC 1.1.1.-, 4.2.1.107, 4.2.1.119]
106110763: non-specific lipid-transfer protein-like [K08764; EC 2.3.1.176]
ScpX (106110897): non-specific lipid-transfer protein [K08764; EC 2.3.1.176]
106100264: delta(3,5)-Delta(2,4)-dienoyl-CoA isomerase, mitochondrial [K12663; EC 5.3.3.21]
ABCD (106111350): ATP-binding cassette sub-family D member 2 [K05676; EC 7.6.2.4]
106105172: long-chain-fatty-acid--CoA ligase 5 isoform X1 [K01897; EC 6.2.1.3]
Dci (106109813): enoyl-CoA delta isomerase 2, mitochondrial-like [K13239; EC 5.3.3.8]
106112013: nucleoside diphosphate-linked moiety X motif 19, mitochondrial-like [K13355; EC 3.6.1.77]
CRAT (106099510): LOW QUALITY PROTEIN: carnitine O-acetyltransferase-like [K00624; EC 2.3.1.7]
Dhap-at (106103855): dihydroxyacetone phosphate acyltransferase [K00649; EC 2.3.1.42]
Agps (106107023): alkyldihydroxyacetonephosphate synthase [K00803; EC 2.5.1.26]
106101282: fatty acyl-CoA reductase 1-like [K13356; EC 1.2.1.84]
106104471: fatty acyl-CoA reductase 1-like [K13356; EC 1.2.1.84]
106106933: fatty acyl-CoA reductase 1-like [K13356; EC 1.2.1.84]
106106940: fatty acyl-CoA reductase 1-like [K13356; EC 1.2.1.84]
106107009: fatty acyl-CoA reductase 1-like [K13356; EC 1.2.1.84]
106107040: fatty acyl-CoA reductase 1-like isoform X1 [K13356; EC 1.2.1.84]
106107104: fatty acyl-CoA reductase 1-like [K13356; EC 1.2.1.84]
106107149: fatty acyl-CoA reductase 1-like [K13356; EC 1.2.1.84]
106107150: fatty acyl-CoA reductase 1 [K13356; EC 1.2.1.84]
106107151: fatty acyl-CoA reductase 1-like [K13356; EC 1.2.1.84]
106107152: fatty acyl-CoA reductase 1-like [K13356; EC 1.2.1.84]
106107154: fatty acyl-CoA reductase 1 [K13356; EC 1.2.1.84]
106107187: fatty acyl-CoA reductase 1-like [K13356; EC 1.2.1.84]
106107420: fatty acyl-CoA reductase 1-like [K13356; EC 1.2.1.84]
106107422: putative fatty acyl-CoA reductase CG8306 [K13356; EC 1.2.1.84]
106107481: fatty acyl-CoA reductase 1 [K13356; EC 1.2.1.84]
106109480: putative fatty acyl-CoA reductase CG8306 [K13356; EC 1.2.1.84]
106109594: fatty acyl-CoA reductase 1-like [K13356; EC 1.2.1.84]
106109611: fatty acyl-CoA reductase 1-like [K13356; EC 1.2.1.84]
106111490: fatty acyl-CoA reductase 1-like [K13356; EC 1.2.1.84]
106111491: fatty acyl-CoA reductase 1-like [K13356; EC 1.2.1.84]
106111492: fatty acyl-CoA reductase 1-like [K13356; EC 1.2.1.84]
106111566: fatty acyl-CoA reductase 1-like [K13356; EC 1.2.1.84]
106111654: fatty acyl-CoA reductase 1-like [K13356; EC 1.2.1.84]
Mk (106108141): mevalonate kinase [K00869; EC 2.7.1.36]
Mpk (106104804): phosphomevalonate kinase [K13273; EC 2.7.4.2]
Agxt (106108521): serine--pyruvate aminotransferase isoform X1 [K00830; EC 2.6.1.44, 2.6.1.45, 2.6.1.51]
Daao2 (106104892): D-amino-acid oxidase [K00273; EC 1.4.3.3]
Daao1 (106106335): D-aspartate oxidase [K00272; EC 1.4.3.1]
Idh (106109380): isocitrate dehydrogenase [NADP] cytoplasmic isoform X1 [K00031; EC 1.1.1.42]
106111131: LOW QUALITY PROTEIN: isocitrate dehydrogenase [NADP] cytoplasmic-like [K00031; EC 1.1.1.42]
106099637: peroxisomal N(1)-acetyl-spermine/spermidine oxidase-like [K00308; EC 1.5.3.13]
Hmgc (106100787): hydroxymethylglutaryl-CoA lyase, mitochondrial isoform X1 [K01640; EC 4.1.3.4]
Hao (106111190): hydroxyacid oxidase 1 [K11517; EC 1.1.3.15]
106099996: catalase-like [K03781; EC 1.11.1.6]
106100060: catalase-like [K03781; EC 1.11.1.6]
106100520: catalase-like [K03781; EC 1.11.1.6]
106104435: catalase-like [K03781; EC 1.11.1.6]
Prx5 (106111547): peroxiredoxin-5, mitochondrial [K11187; EC 1.11.1.24]
106104047: superoxide dismutase [Cu-Zn] 2-like [K04565; EC 1.15.1.1]
106104106: superoxide dismutase [Cu-Zn]-like isoform X1 [K04565; EC 1.15.1.1]
Time (106105103): superoxide dismutase [Cu-Zn] 4AP-like isoform X1 [K04565; EC 1.15.1.1]
106108531: superoxide dismutase [Cu-Zn]-like [K04565; EC 1.15.1.1]
Sod1 (106109918): superoxide dismutase [Cu-Zn] [K04565; EC 1.15.1.1]
Sod2 (106105185): superoxide dismutase [Mn], mitochondrial isoform X1 [K04564; EC 1.15.1.1]
106101429: aldehyde oxidase 1-like [K00106; EC 1.17.1.4, 1.17.3.2]
106101431: xanthine dehydrogenase/oxidase-like [K00106; EC 1.17.1.4, 1.17.3.2]
106101450: indole-3-acetaldehyde oxidase-like [K00106; EC 1.17.1.4, 1.17.3.2]
106101589: LOW QUALITY PROTEIN: xanthine dehydrogenase/oxidase-like [K00106; EC 1.17.1.4, 1.17.3.2]
106101627: indole-3-acetaldehyde oxidase-like isoform X1 [K00106; EC 1.17.1.4, 1.17.3.2]
106101631: xanthine dehydrogenase-like [K00106; EC 1.17.1.4, 1.17.3.2]
106102803: indole-3-acetaldehyde oxidase-like [K00106; EC 1.17.1.4, 1.17.3.2]
106102857: abscisic-aldehyde oxidase-like [K00106; EC 1.17.1.4, 1.17.3.2]
Xdh2 (106106642): xanthine dehydrogenase-like [K00106; EC 1.17.1.4, 1.17.3.2]
ry (106106652): xanthine dehydrogenase [K00106; EC 1.17.1.4, 1.17.3.2]
